Organism: Brassica rapa ssp. Pekinensis
Source: ChinesecabbageCyc enzyme list, placed on PMN pathways by enzyme name (computationally predicted pathway/genome database)

Reactions in order:
1. S-adenosyl-L-methionine + O-phosphoethanolamine => H+ + S-adenosyl-L-homocysteine + N-methylethanolamine phosphate (EC 2.1.1.103)
   enzyme: phosphoethanolamine N-methyltransferase, encoded by BRAA03G006370.3.5C, BRAA04G011210.3.5C, BRAA05G006250.3.5C, BRAA10G002850.3.5C, BRAA05G030550.3.5C, BRAA05G040600.3.5C, BRAA06G004470.3.5C, BRAA07G029720.3.5C, BRAA07G038680.3.5C, BRAA08G035410.3.5C
2. H+ + N-methylethanolamine phosphate + CTP => CDP-N-methylethanolamine + diphosphate (EC 2.7.7.57)
   no enzyme is linked to this step in the database
3. CDP-N-methylethanolamine + a 1,2-diacyl-sn-glycerol => a phosphatidyl-N-methylethanolamine + CMP + H+ (EC 2.7.8)
   no enzyme is linked to this step in the database
4. S-adenosyl-L-methionine + a phosphatidyl-N-methylethanolamine => a phosphatidyl-N-dimethylethanolamine + H+ + S-adenosyl-L-homocysteine (EC 2.1.1.71)
   enzyme: phosphatidyl-N-methylethanolamine N-methyltransferase, encoded by BRAA02G026400.3.5C
5. S-adenosyl-L-methionine + a phosphatidyl-N-dimethylethanolamine => a phosphatidylcholine + S-adenosyl-L-homocysteine + H+ (EC 2.1.1.71)
   no enzyme is linked to this step in the database

Genes (11): BRAA03G006370.3.5C, BRAA04G011210.3.5C, BRAA05G006250.3.5C, BRAA10G002850.3.5C, BRAA05G030550.3.5C, BRAA05G040600.3.5C, BRAA06G004470.3.5C, BRAA07G029720.3.5C, BRAA07G038680.3.5C, BRAA08G035410.3.5C, BRAA02G026400.3.5C

Pathway name: phosphatidylcholine biosynthesis III

Identifier: PWY4FS-3
Pathway class: Phosphatidylcholine Biosynthesis
Evidence in the reference record: experimental
References: PMID 16666464, 16666397, 7998981

Summary (from the reference record of this pathway):
Phosphatidylcholine is one of the major constituents of membrane phospholipids (see superpathway of phospholipid biosynthesis II (plants)). The phosphatidylcholine biosynthetic pathways vary among different organisms. There are at least four alternative routes have been reported in plants. Two additional routes were reported in animals[PMID 438165] and bacteria[PMID 10858449]. 1) The Kennedy pathway (phosphatidylcholine biosynthesis I) depends on choline kinase and on the availability of choline. 2) The second pathway (phosphatidylcholine biosynthesis II) depends on three consecutive N-methylation steps that are carried out on phospho-bases, phosphoethanolamine, phospho-N-methylethanolamine, and phospho-N-dimethylethanolamine. 3) The third pathway (depicted here) depends on an initial N-methylation with phospho-base phosphoethanolamine, and followed by two downstream N-methylations on phosphatidyl-bases, phosphatidyl-N-methylethanolamine and phosphatidyl-N-dimethylethanolamine. In plants, phosphatidyl-N-methylethanolamine is believed to be derived from CDP-methylethanolamine, whereas in animals, it is a direct methylation product from phosphatidylethanolamine[PMID 438165]. 4) The forth pathway (phosphatidylcholine biosynthesis IV) depends on two N-methylations with phospho-base phosphoethanolamine and phospho-N-methylethanolamine, followed by a downstream N-methylation on phosphatidyl-base phosphatidyl-N-dimethylethanolamine. Radio tracer experiments with crude cell extracts suggested such a pathway in soybean and carrot [PMID 16666464].
